Pentose phosphate pathway in Dichomitus squalens

Class: Carbohydrate degradation. Proteins placed by automatic annotation (unreviewed entries).

Sub-pathway: D-ribose 5-phosphate from D-ribulose 5-phosphate (non-oxidative stage)
Step 1 of 1: ribose-5-phosphate isomerase (EC 5.3.1.6). Genes: BD310DRAFT_881100 (A0A4V2K7S1)
  aldehydo-D-ribose 5-phosphate = D-ribulose 5-phosphate [RHEA:14657]

Sub-pathway: D-glyceraldehyde 3-phosphate and beta-D-fructose 6-phosphate from D-ribose 5-phosphate and D-xylulose 5-phosphate (non-oxidative stage)
Step 2 of 3: transaldolase (EC 2.2.1.2). Genes: BD310DRAFT_418257 (A0A4Q9MLW9)
  D-sedoheptulose 7-phosphate + D-glyceraldehyde 3-phosphate = D-erythrose 4-phosphate + beta-D-fructose 6-phosphate [RHEA:17053]

Sub-pathway: D-ribulose 5-phosphate from D-glucose 6-phosphate (oxidative stage)
Step 1 of 3: glucose-6-phosphate dehydrogenase (NADP(+)) (EC 1.1.1.49); glucose-6-phosphate dehydrogenase [NAD(P)(+)] (EC 1.1.1.363). Genes: BD310DRAFT_925713 (A0A4V2K895)
  D-glucose 6-phosphate + NADP(+) = 6-phospho-D-glucono-1,5-lactone + NADPH + H(+) [RHEA:15841]
Step 2 of 3: 6-phosphogluconolactonase (EC 3.1.1.31). Genes: BD310DRAFT_954379 (A0A4Q9QCP9)
  6-phospho-D-glucono-1,5-lactone + H2O = 6-phospho-D-gluconate + H(+) [RHEA:12556]
Step 3 of 3: phosphogluconate dehydrogenase (NADP(+)-dependent, decarboxylating) (EC 1.1.1.44). Genes: BD310DRAFT_828898 (A0A4Q9PIW4), BD310DRAFT_963898 (A0A4V2K9R4)
  6-phospho-D-gluconate + NADP(+) = D-ribulose 5-phosphate + CO2 + NADPH [RHEA:10116]

Sub-pathway: D-xylulose 5-phosphate from D-ribulose 5-phosphate (non-oxidative stage)
Step 1 of 1: ribulose-phosphate 3-epimerase (EC 5.1.3.1). Genes: BD310DRAFT_915653 (A0A4Q9Q863)
  D-ribulose 5-phosphate = D-xylulose 5-phosphate [RHEA:13677]
